Organism: Thermodesulfomicrobium WS, genome GCF_027925145.1 (Thermodesulfobacteriota); 7 of 12 orthologous groups of one pathway present.

- RlmE, 23S rRNA U2552 (ribose-2'-O)-methylase RlmE/FtsJ (COG0293; EC 2.1.1.166): QMF81_RS09335 (WP_281750538.1, 213 aa)
  uridine(2552) in 23S rRNA + S-adenosyl-L-methionine = 2'-O-methyluridine(2552) in 23S rRNA + S-adenosyl-L-homocysteine + H(+)
- RlmH, 23S rRNA pseudoU1915 N3-methylase RlmH (COG1576; EC 2.1.1.177): QMF81_RS06400 (WP_281749905.1, 152 aa)
  pseudouridine(1915) in 23S rRNA + S-adenosyl-L-methionine = N(3)-methylpseudouridine(1915) in 23S rRNA + S-adenosyl-L-homocysteine + H(+)
- RlmK, 23S rRNA G2069 N7-methylase RlmK or C1962 C5-methylase RlmI (COG1092; EC 2.1.1.264): QMF81_RS01675 (WP_281751406.1, 391 aa), QMF81_RS04310 (WP_281752351.1, 279 aa)
  guanosine(2069) in 23S rRNA + S-adenosyl-L-methionine = N(2)-methylguanosine(2069) in 23S rRNA + S-adenosyl-L-homocysteine + H(+)
- RlmN, 23S rRNA A2503 and tRNA A37 adenine C2-methylase RlmN (COG0820; EC 2.1.1.192): QMF81_RS03045 (WP_281751897.1, 350 aa)
  (1) adenosine(2503) in 23S rRNA + 2 reduced [2Fe-2S]-[ferredoxin] + 2 S-adenosyl-L-methionine = 2-methyladenosine(2503) in 23S rRNA + 5'-deoxyadenosine + L-methionine + 2 oxidized [2Fe-2S]-[ferredoxin] + S-adenosyl-L-homocysteine. (2) adenosine(37) in tRNA + 2 reduced [2Fe-2S]-[ferredoxin] + 2 S-adenosyl-L-methionine = 2-methyladenosine(37) in tRNA + 5'-deoxyadenosine + L-methionine + 2 oxidized [2Fe-2S]-[ferredoxin] + S-adenosyl-L-homocysteine
- RlhA, 23S rRNA C2501 and tRNA U34 5'-hydroxylation protein RlhA/YrrN/YrrO (COG0826): QMF81_RS01935 (WP_281751515.1, 647 aa), QMF81_RS08880 (WP_281750447.1, 402 aa)
- RluA, 23S rRNA- or tRNA-specific pseudouridine synthase RluA (COG0564; EC 5.4.99.28;EC 5.4.99.29): QMF81_RS01685 (WP_281751410.1, 309 aa), QMF81_RS04875 (WP_281752574.1, 302 aa), QMF81_RS07125 (WP_281750062.1, 267 aa), QMF81_RS09585 (WP_281750586.1, 532 aa), QMF81_RS11215 (WP_281750891.1, 301 aa)
  uridine(32) in tRNA = pseudouridine(32) in tRNA; uridine(746) in 23S rRNA = pseudouridine(746) in 23S rRNA
- YhaM, 23S rRNA maturation 3'-5' exoribonuclease YhaM (COG3481): QMF81_RS03715 (WP_281752131.1, 334 aa)
Not found in this genome: RlmF (COG3129), RlmJ (COG2961), RlmL (COG0116), RlmM (COG2933), MrnC (COG1939)

Pathway or system: 23S rRNA modification.
